Threonine and Lysine Metabolism in Desulfovibrio vulgaris str Hildenborough
Subsystem of EMBL GEMs Desulfovibrio vulgaris str Hildenborough, a genome-scale metabolic model of Desulfovibrio vulgaris str Hildenborough. It holds 13 reactions and 13 genes.
The model file names no subsystems; reactions are grouped by the subsystem or pathway that their identifiers have in BiGG, VMH, KEGG or MetaCyc, so a group may be only a fragment of its pathway.

1. Aspartate kinase (ASPK), EC 2.7.2.4
   L-Aspartate + ATP ⇌ 4-Phospho-L-aspartate + ADP  (cytosol)
   Genes: YP_011130.1

2. Aspartate-semialdehyde dehydrogenase (ASAD), EC 1.2.1.11
   L-Aspartate 4-semialdehyde + NADP+ + Phosphate ⇌ 4-Phospho-L-aspartate + H+ + NADPH  (cytosol)
   Genes: YP_012259.1

3. L-allo-threonine dehydrogenase (ATHRDHr), EC 1.1.1.381
   L-Allo-threonine + NADP+ ⇌ L-2-Amino-3-oxobutanoate + H+ + NADPH  (cytosol)
   Genes: YP_011002.1

4. Homoserine dehydrogenase (NADPH) (HSDy), EC 1.1.1.3
   L-Homoserine + NADP+ ⇌ L-Aspartate 4-semialdehyde + H+ + NADPH  (cytosol)
   Genes: YP_010111.1

5. Dihydrodipicolinate synthase (DHDPS)
   L-Aspartate 4-semialdehyde + Pyruvate → 2,3-Dihydrodipicolinate + H+ + 2 H2O  (cytosol)
   Genes: YP_011085.1

6. Dihydrodipicolinate reductase (NADPH) (DHDPRy), EC 1.3.1.26
   2,3-Dihydrodipicolinate + H+ + NADPH → NADP+ + 2,3,4,5-Tetrahydrodipicolinate  (cytosol)
   Genes: YP_010828.1

7. Tetrahydrodipicolinate succinylase (THDPS), EC 2.3.1.117
   H2O + Succinyl-CoA + 2,3,4,5-Tetrahydrodipicolinate → CoA + N-Succinyl-2-L-amino-6-oxoheptanedioate  (cytosol)

8. Succinyldiaminopimelate transaminase (SDPTA), EC 2.6.1.17
   2-Oxoglutarate + N-Succinyl-LL-2,6-diaminoheptanedioate ⇌ L-Glutamate + N-Succinyl-2-L-amino-6-oxoheptanedioate  (cytosol)
   Genes: YP_010873.1

9. Homoserine kinase (HSK), EC 2.7.1.39
   ATP + L-Homoserine → ADP + H+ + O-Phospho-L-homoserine  (cytosol)

10. Threonine synthase (THRS), EC 4.2.3.1
   H2O + O-Phospho-L-homoserine → Phosphate + L-Threonine  (cytosol)
   Genes: YP_012420.1

11. Succinyl-diaminopimelate desuccinylase (SDPDS), EC 3.5.1.18
   H2O + N-Succinyl-LL-2,6-diaminoheptanedioate → LL-2,6-Diaminoheptanedioate + Succinate  (cytosol)
   Genes: YP_011787.1

12. Diaminopimelate epimerase (DAPE), EC 5.1.1.7
   LL-2,6-Diaminoheptanedioate ⇌ Meso-2,6-Diaminoheptanedioate  (cytosol)
   Genes: YP_011084.1

13. Diaminopimelate decarboxylase (DAPDC), EC 4.1.1.20
   Meso-2,6-Diaminoheptanedioate + H+ → CO2 + L-Lysine  (cytosol)
   Genes: YP_009103.1 or YP_010865.1 or YP_011778.1